PlantSEED subsystem: Cofactor transport

Organism: Coccomyxa subellipsoidea C-169. PlantSEED functional roles with their genes and reactions; genes were assigned by protein similarity to curated Arabidopsis enzymes.

Tetrahydrofolate transport
  genes: 35450, 38018, 16147
  Tetrahydrofolate [inside] <=> Tetrahydrofolate [outside]
5-Methylenetetrahydrofolate transport
  genes: 35450, 38018, 16147
  5-10-Methylenetetrahydrofolate [inside] <=> 5-10-Methylenetetrahydrofolate [outside]
5-Methyltetrahydrofolate transport
  genes: 35450, 38018, 16147
  5-Methyltetrahydrofolate [inside] <=> 5-Methyltetrahydrofolate [outside]
10-Formyltetrahydrofolate transport
  genes: 35450, 38018, 16147
  10-Formyltetrahydrofolate [inside] <=> 10-Formyltetrahydrofolate [outside]
5-Formyltetrahydrofolate transport
  genes: 35450, 38018, 16147
  5-Formyltetrahydrofolate [inside] <=> 5-Formyltetrahydrofolate [outside]
5-Methylenyltetrahydrofolate transport
  genes: 35450, 38018, 16147
  5-10-Methenyltetrahydrofolate [inside] <=> 5-10-Methenyltetrahydrofolate [outside]

Class: Cofactors; Transport